Organism: Roseibium hamelinense. Proteins placed by automatic annotation (unreviewed entries).

Member: fructose-bisphosphate aldolase (EC 4.1.2.13). Genes: JM93_03592 (A0A562SMT1)
  beta-D-fructose 1,6-bisphosphate = D-glyceraldehyde 3-phosphate + dihydroxyacetone phosphate [RHEA:14729]

Pathway: Calvin cycle (carbohydrate biosynthesis) in Roseibium hamelinense.
